A KEGG organism pathway
Organism: Rhizobium rhododendri (Prokaryotes > Bacteria > Alphaproteobacteria > Rhizobium)
Projected from a reference pathway through KEGG orthologs, so not all of it need apply to this organism.

## Reaction sequence 1
(1) Glycerone phosphate <=> D-Glyceraldehyde 3-phosphate. D-Glyceraldehyde 3-phosphate <=> Glycerone phosphate (R01015, EC 5.3.1.1). Catalysed by triosephosphate isomerase (TIM): tpiA (PR018_06540).
(2) D-Glyceraldehyde 3-phosphate <=> 3-Phospho-D-glyceroyl phosphate. D-Glyceraldehyde 3-phosphate + Orthophosphate + NAD+ <=> 3-Phospho-D-glyceroyl phosphate + NADH + H+ (R01061, EC 1.2.1.12). Catalysed by glyceraldehyde 3-phosphate dehydrogenase (phosphorylating): gap (PR018_11620).
(3) 3-Phospho-D-glyceroyl phosphate <=> 3-Phospho-D-glycerate. ATP + 3-Phospho-D-glycerate <=> ADP + 3-Phospho-D-glyceroyl phosphate (R01512, EC 2.7.2.3). Catalysed by phosphoglycerate kinase: PR018_11630.
(4) 3-Phospho-D-glycerate <=> 2-Phospho-D-glycerate. 2-Phospho-D-glycerate <=> 3-Phospho-D-glycerate (R01518, EC 5.4.2.11). Catalysed by 2,3-bisphosphoglycerate-dependent phosphoglycerate mutase: PR018_03000, PR018_16480.
(5) 2-Phospho-D-glycerate <=> Phosphoenolpyruvate. 2-Phospho-D-glycerate <=> Phosphoenolpyruvate + H2O (R00658, EC 4.2.1.11). Catalysed by enolase 1/2/3: eno (PR018_06130).
(6) Phosphoenolpyruvate => Pyruvate. ATP + Pyruvate <=> ADP + Phosphoenolpyruvate (R00200, EC 2.7.1.40). Catalysed by pyruvate kinase: pyk (PR018_11905).

## Reaction sequence 2
(1) Pyruvate + Thiamin diphosphate => 2-(alpha-Hydroxyethyl)thiamine diphosphate. Pyruvate + Thiamin diphosphate <=> 2-(alpha-Hydroxyethyl)thiamine diphosphate + CO2 (R00014, EC 1.2.4.1). Catalysed by pyruvate dehydrogenase E1 component subunit alpha: pdhA (PR018_06140); pyruvate dehydrogenase E1 component subunit beta: PR018_06145.
(2) 2-(alpha-Hydroxyethyl)thiamine diphosphate + Enzyme N6-(lipoyl)lysine <=> [Dihydrolipoyllysine-residue acetyltransferase] S-acetyldihydrolipoyllysine + Thiamin diphosphate (R03270, EC 1.2.4.1). Catalysed by pyruvate dehydrogenase E1 component subunit alpha: pdhA; pyruvate dehydrogenase E1 component subunit beta: PR018_06145.
(3) [Dihydrolipoyllysine-residue acetyltransferase] S-acetyldihydrolipoyllysine <=> Acetyl-CoA + Enzyme N6-(dihydrolipoyl)lysine. Acetyl-CoA + Enzyme N6-(dihydrolipoyl)lysine <=> CoA + [Dihydrolipoyllysine-residue acetyltransferase] S-acetyldihydrolipoyllysine (R02569, EC 2.3.1.12). Catalysed by pyruvate dehydrogenase E2 component (dihydrolipoyllysine-residue acetyltransferase): PR018_06150, PR018_27170.
- Alternative to steps 1-3: Pyruvate => Acetyl-CoA. Pyruvate + CoA + NAD+ <=> Acetyl-CoA + CO2 + NADH + H+ (R00209, EC 1.2.1.104). Catalysed by pyruvate dehydrogenase E1 component subunit alpha: pdhA; pyruvate dehydrogenase E1 component subunit beta: PR018_06145; dihydrolipoyl dehydrogenase: lpdA (PR018_06160), lpdA (PR018_14325); pyruvate dehydrogenase E2 component (dihydrolipoyllysine-residue acetyltransferase): PR018_06150, PR018_27170.
(4) Enzyme N6-(dihydrolipoyl)lysine <=> Enzyme N6-(lipoyl)lysine. Enzyme N6-(dihydrolipoyl)lysine + NAD+ <=> Enzyme N6-(lipoyl)lysine + NADH + H+ (R07618, EC 1.8.1.4). Catalysed by dihydrolipoyl dehydrogenase: lpdA.

## Reaction sequence 3 (genes listed for only part of it)
(1) alpha-D-Glucose => alpha-D-Glucose 6-phosphate. ATP + alpha-D-Glucose <=> ADP + alpha-D-Glucose 6-phosphate (R01786, EC 2.7.1.2). Catalysed by glucokinase: PR018_16495; glucokinase: PR018_18105. Alternatively: Polyphosphate + alpha-D-Glucose <=> Polyphosphate + alpha-D-Glucose 6-phosphate (R02189, EC 2.7.1.63). Catalysed by polyphosphate glucokinase: PR018_18285.
(2) alpha-D-Glucose 6-phosphate <=> D-Fructose 6-phosphate (R13199, EC 5.3.1.9). Catalysed by glucose-6-phosphate isomerase: pgi (PR018_00530).
(3) D-Fructose 6-phosphate => D-Fructose 1,6-bisphosphate. Reaction R00756 or R05805. No gene is listed for this step.
(4) D-Fructose 1,6-bisphosphate <=> Glycerone phosphate + D-Glyceraldehyde 3-phosphate (R01068, EC 4.1.2.13). Catalysed by fructose-bisphosphate aldolase, class I: PR018_11635.
(5) Glycerone phosphate <=> D-Glyceraldehyde 3-phosphate. Reaction R01015 (tpiA), as in step 1 of reaction sequence 1.
(6) D-Glyceraldehyde 3-phosphate <=> 3-Phospho-D-glyceroyl phosphate. Reaction R01061 (gap), as in step 2 of reaction sequence 1.
(7) 3-Phospho-D-glyceroyl phosphate <=> 3-Phospho-D-glycerate. Reaction R01512 (PR018_11630), as in step 3 of reaction sequence 1.
(8) 3-Phospho-D-glycerate <=> 2-Phospho-D-glycerate. Reaction R01518 (PR018_03000, PR018_16480), as in step 4 of reaction sequence 1.
(9) 2-Phospho-D-glycerate <=> Phosphoenolpyruvate. Reaction R00658 (eno), as in step 5 of reaction sequence 1.
(10) Phosphoenolpyruvate => Pyruvate. Reaction R00200 (pyk), as in step 6 of reaction sequence 1.

## Further reactions
- Oxaloacetate => Phosphoenolpyruvate. ATP + Oxaloacetate <=> ADP + Phosphoenolpyruvate + CO2 (R00341, EC 4.1.1.49). Catalysed by phosphoenolpyruvate carboxykinase (ATP): PR018_15800.
- alpha-D-Glucose <=> beta-D-Glucose (R01602, EC 5.1.3.3). Catalysed by aldose 1-epimerase: PR018_14905.
- beta-D-Glucose => beta-D-Glucose 6-phosphate. ATP + beta-D-Glucose <=> ADP + beta-D-Glucose 6-phosphate (R01600, EC 2.7.1.2). Catalysed by glucokinase: PR018_16495; glucokinase: PR018_18105.
- beta-D-Glucose => beta-D-Glucose 6-phosphate. Polyphosphate + beta-D-Glucose <=> Polyphosphate + beta-D-Glucose 6-phosphate (R02187, EC 2.7.1.63). Catalysed by polyphosphate glucokinase: PR018_18285.
- alpha-D-Glucose 6-phosphate <=> beta-D-Glucose 6-phosphate (R02739, EC 5.3.1.9). Catalysed by glucose-6-phosphate isomerase: pgi.
- alpha-D-Glucose 6-phosphate <=> beta-D-Fructose 6-phosphate (R02740, EC 5.3.1.9). Catalysed by glucose-6-phosphate isomerase: pgi.
- D-Fructose 6-phosphate <=> D-Fructose 1,6-bisphosphate. Diphosphate + D-Fructose 6-phosphate <=> Orthophosphate + D-Fructose 1,6-bisphosphate (R00764, EC 2.7.1.90). Catalysed by diphosphate-dependent phosphofructokinase: PR018_09140.
- Pyruvate <=> Phosphoenolpyruvate. ATP + Pyruvate + Orthophosphate <=> AMP + Phosphoenolpyruvate + Diphosphate (R00206, EC 2.7.9.1). Catalysed by pyruvate, orthophosphate dikinase: ppdK (PR018_02495).
- Acetate => Acetyl-CoA. ATP + Acetate + CoA <=> AMP + Diphosphate + Acetyl-CoA (R00235, EC 6.2.1.1). Catalysed by acetyl-CoA synthetase: acs (PR018_15455).
- Acetaldehyde <=> Acetate. Acetaldehyde + NAD+ + H2O <=> Acetate + NADH + H+ (R00710, EC 1.2.1.3). Catalysed by aldehyde dehydrogenase (NAD+): PR018_23785, PR018_24540.
- Acetaldehyde <=> Acetate. Acetaldehyde + NADP+ + H2O <=> Acetate + NADPH + H+ (R00711, EC 1.2.1.-). Catalysed by aldehyde dehydrogenase: PR018_09895.
- Ethanol <=> Acetaldehyde. Ethanol + NADP+ <=> Acetaldehyde + NADPH + H+ (R00746, EC 1.1.1.2). Catalysed by alcohol dehydrogenase (NADP+): PR018_08700.
- Ethanol <=> Acetaldehyde. Ethanol + NAD+ <=> Acetaldehyde + NADH + H+ (R00754, EC 1.1.1.1). Catalysed by alcohol dehydrogenase: PR018_02950, PR018_08340, PR018_09270; S-(hydroxymethyl)glutathione dehydrogenase / alcohol dehydrogenase: PR018_07080; alcohol dehydrogenase, propanol-preferring: adhP (PR018_26895).
- D-Glucose 1-phosphate <=> alpha-D-Glucose 6-phosphate (R00959, EC 5.4.2.2). Catalysed by phosphoglucomutase: PR018_12150.

## Compounds on the reference map, across all species
Pyruvate; Acetyl-CoA; D-Glucose; Acetate; Oxaloacetate; Thiamin diphosphate; Phosphoenolpyruvate; Acetaldehyde; D-Fructose 6-phosphate; D-Glucose 1-phosphate; Glycerone phosphate; D-Glyceraldehyde 3-phosphate; (S)-Lactate; 3-Phospho-D-glycerate; beta-D-Glucose; 3-Phospho-D-glyceroyl phosphate; alpha-D-Glucose; D-Fructose 1,6-bisphosphate; Ethanol; 2-Phospho-D-glycerate; alpha-D-Glucose 6-phosphate; 2,3-Bisphospho-D-glycerate; beta-D-Glucose 6-phosphate; Salicin; 2-(alpha-Hydroxyethyl)thiamine diphosphate; Arbutin; Arbutin 6-phosphate; Salicin 6-phosphate; Enzyme N6-(lipoyl)lysine; Enzyme N6-(dihydrolipoyl)lysine; [Dihydrolipoyllysine-residue acetyltransferase] S-acetyldihydrolipoyllysine

This pathway is Glycolysis / Gluconeogenesis - Rhizobium rhododendri.
KEGG pathway rrho00010
Class: Metabolism > Carbohydrate metabolism

Glycolysis is the process of converting glucose into pyruvate and generating small amounts of ATP (energy) and NADH (reducing power). It is a central pathway that produces important precursor metabolites: six-carbon compounds of glucose-6P and fructose-6P and three-carbon compounds of glycerone-P, glyceraldehyde-3P, glycerate-3P, phosphoenolpyruvate, and pyruvate. Acetyl-CoA, another important precursor metabolite, is produced by oxidative decarboxylation of pyruvate. When the enzyme genes of this pathway are examined in completely sequenced genomes, the reaction steps of three-carbon compounds from glycerone-P to pyruvate form a conserved core module, which is found in almost all organisms and which sometimes contains operon structures in bacterial genomes. Gluconeogenesis is a synthesis pathway of glucose from noncarbohydrate precursors. It is essentially a reversal of glycolysis with minor variations of alternative paths.

## Modules complete in this genome
- Glycolysis, core module involving three-carbon compounds (M00002)
- Pyruvate oxidation, pyruvate => acetyl-CoA (M00307)

## Related pathways
- Citrate cycle (TCA cycle); Pentose phosphate pathway; Starch and sucrose metabolism; Pyruvate metabolism; Propanoate metabolism
